MapMan bin: RNA processing > pre-mRNA splicing > spliceosome assembly and disassembly > Intron-Lariat Spliceosome (ILS) complex > component ILP1
Species: Chlamydomonas reinhardtii
Database: MapMan bin assignment (PLAZA 5.0)
Identifier: 16.2.7.3.1
Parent bin: RNA processing > pre-mRNA splicing > spliceosome assembly and disassembly > Intron-Lariat Spliceosome (ILS) complex

Genes assigned to this bin (1):
- CHLRE_06g269350v5 (uncharacterized protein)
